Valine, leucine and isoleucine biosynthesis - Exiguobacterium marinum
KEGG pathway emm00290
Organism: Exiguobacterium marinum (Prokaryotes > Bacteria > Bacilli > Exiguobacterium)
The steps and any description are KEGG's general ones. This genome's genes are matched to them by orthology.
Class: Metabolism > Amino acid metabolism

Reactions:
3-Methyl-2-oxobutanoic acid => L-Valine. L-Valine + 2-Oxoglutarate <=> 3-Methyl-2-oxobutanoic acid + L-Glutamate (R01214, EC 2.6.1.42). Catalysed by branched-chain amino acid aminotransferase: PTI97_02320.
(S)-3-Methyl-2-oxopentanoic acid => L-Isoleucine. L-Isoleucine + 2-Oxoglutarate <=> (S)-3-Methyl-2-oxopentanoic acid + L-Glutamate (R02199, EC 2.6.1.42). Catalysed by branched-chain amino acid aminotransferase: PTI97_02320.
3-Methyl-2-oxobutanoic acid => L-Valine. L-Valine + H2O + NAD+ <=> 3-Methyl-2-oxobutanoic acid + Ammonia + NADH + H+ (R01434, EC 1.4.1.9). Catalysed by leucine dehydrogenase: PTI97_08260.
(S)-3-Methyl-2-oxopentanoic acid => L-Isoleucine. L-Isoleucine + NAD+ + H2O <=> (S)-3-Methyl-2-oxopentanoic acid + Ammonia + NADH + H+ (R02196, EC 1.4.1.9). Catalysed by leucine dehydrogenase: PTI97_08260.
L-Leucine <=> 4-Methyl-2-oxopentanoate. L-Leucine + H2O + NAD+ <=> 4-Methyl-2-oxopentanoate + Ammonia + NADH + H+ (R01088, EC 1.4.1.9). Catalysed by leucine dehydrogenase: PTI97_08260.
L-Leucine <=> 4-Methyl-2-oxopentanoate. L-Leucine + 2-Oxoglutarate <=> 4-Methyl-2-oxopentanoate + L-Glutamate (R01090, EC 2.6.1.42). Catalysed by branched-chain amino acid aminotransferase: PTI97_02320.
